Wybutosine-tRNA(Phe) biosynthesis in Vigna unguiculata

Class: tRNA modification. Proteins placed by automatic annotation (unreviewed entries).

Member: tRNA 4-demethylwyosine synthase (AdoMet-dependent) (EC 4.1.3.44). Genes: DEO72_LG7g150 (A0A4D6MDJ3)
  N(1)-methylguanosine(37) in tRNA(Phe) + pyruvate + S-adenosyl-L-methionine = 4-demethylwyosine(37) in tRNA(Phe) + 5'-deoxyadenosine + L-methionine + CO2 + H2O [RHEA:36347]
Member: tRNA(Phe) 7-[(3-amino-3-carboxypropyl)-4-demethylwyosine(37)-N(4)]-methyltransferase (EC 2.1.1.282); tRNA(Phe) (4-demethylwyosine(37)-C(7)) aminocarboxypropyltransferase (EC 2.5.1.114). Genes: DEO72_LG2g53 (A0A4D6KWJ7)
  4-demethyl-7-[(3S)-3-amino-3-carboxypropyl]wyosine(37) in tRNA(Phe) + S-adenosyl-L-methionine = 7-[(3S)-3-amino-3-carboxypropyl]wyosine(37) in tRNA(Phe) + S-adenosyl-L-homocysteine + H(+) [RHEA:36635]
  4-demethylwyosine(37) in tRNA(Phe) + S-adenosyl-L-methionine = 4-demethyl-7-[(3S)-3-amino-3-carboxypropyl]wyosine(37) in tRNA(Phe) + S-methyl-5'-thioadenosine + H(+) [RHEA:36355]
